Hereditary leiomyomatosis and renal cell carcinoma pathway
Bos taurus pathway, WikiPathways WP4206
This pathway was inferred from Homo sapiens pathway WP4206.gpml (WP4206_r140500) with a 96.0% conversion rate.
Classified as: leiomyomatosis; renal cell carcinoma pathway; renal cell carcinoma; cancer pathway

Hereditary leiomyomatosis and renal cell carcinoma (HLRCC) is an autosomal dominant hereditary cancer syndrome in which affected individuals are at risk for the development of cutaneous and uterine leiomyomas and kidney cancer. HLRCC is characterized by germline mutation of the tricarboxylic acid cycle (TCA) enzyme, fumarate hydratase (FH). FH-deficient kidney cancer is characterized by impaired oxidative phosphorylation and a metabolic shift to aerobic glycolysis, a form of metabolic reprogramming referred to as the Warburg effect. 


AMPK is a negative regulator of the Warburg effect in Fumarate hydratase-deficient kidney cancer. Fumarate hydratase (FH)-deficient kidney cancer, characterized by impaired oxidative phosphorylation, and undergoes a metabolic shift to aerobic glycolysis to generate ATP required for the increased energetic demands of rapidly proliferating cells. The increased glycolysis suppresses expression and activation of AMPK which results in increased S6 and ACC activity, promoting anabolic growth and proliferation. Decreased AMPK results in decreased p53 and the iron transporter, DMT1. The iron responsive proteins, IRP1 and IRP2, as well as the IRP target, transferrin receptor protein 1 (TFRC) are elevated, indicating that cytosolic iron concentrations decrease secondary to decreased DMT1 activity. Prolyl hydroxylase, which is sensitive to iron levels, would be inhibited by decreased cytosolic iron levels, stabilizing HIF1α. Fumarate, which increases in FH- deficient cells, has been shown to inhibit prolyl hydroxylase, which would lead to further stabilization of HIF1α, increasing transcription of factors such as vascular endothelial growth factor (VEGF) and the glucose transporter, GLUT1. Increased fumarate has been shown to succinate KEAP1, thus altering it's conformation and disrupting its ability to induce degradation of Nrf2. Nrf2 transcription is increased activating anti-oxidant response and protecting against oxidative stress. Increased HIF1α would stimulate LDHA, increasing lactate production, and would stimulate PDK1, which inhibits PDH and would decrease entry of pyruvate into the TCA cycle. FH-deficient kidney cancer use a glutamine- dependent reductive carboxylation rather than rather than oxidative metabolism for citrate formation (red arrows). Glutamine is the major source for the increased fatty acid synthesis required for rapid proliferation in these cells with disabled normal oxidative phosphorylation. Potential approaches for treatment of this aggressive form of kidney cancer include agents that stimulate AMPK, agents that target the tumor vasculature and glucose transport, agents that inhibit LDHA and agents that target the critical glutamine-dependent reductive fatty acid/lipid synthetic pathway. (Linehan and Rouault, Clin Cancer Res, 2013)

Interactions (the order is not curated; it follows the arrows of the diagram):
1. glucose -> glucose [epithelial cell or proximal renal tubule] (catalysed by SLC2A1 [epithelial cell or proximal renal tubule])
2. glucose [epithelial cell or proximal renal tubule] -> [Glycolysis] [epithelial cell or proximal renal tubule]
3. [Glycolysis] [epithelial cell or proximal renal tubule] -> pyruvate [epithelial cell or proximal renal tubule]
4. pyruvate [epithelial cell or proximal renal tubule] -> lactate [epithelial cell or proximal renal tubule] (catalysed by LDHA [epithelial cell or proximal renal tubule])
5. pyruvate [epithelial cell or proximal renal tubule] -> pyruvate [mitochondrion]
6. pyruvate [mitochondrion] -> Acetyl-CoA [mitochondrion] (catalysed by (PDHA1, PDHA2, PDHB))
7. Acetyl-CoA [mitochondrion] -> citrate [mitochondrion]
8. citrate [mitochondrion] -> citrate [epithelial cell or proximal renal tubule]
9. citrate [mitochondrion] -> Oxaloacetate [epithelial cell or proximal renal tubule]
10. citrate [mitochondrion] -> isocitrate [mitochondrion]
11. citrate [epithelial cell or proximal renal tubule] -> Acetyl-CoA [epithelial cell or proximal renal tubule]
12. Acetyl-CoA [epithelial cell or proximal renal tubule] -> malonyl-CoA [epithelial cell or proximal renal tubule] (catalysed by PRKAB1:PRKAA1:PRKAG1 complex)
13. malonyl-CoA [epithelial cell or proximal renal tubule] -> fatty acids [epithelial cell or proximal renal tubule]
14. fatty acids [epithelial cell or proximal renal tubule] -> phospholipids [epithelial cell or proximal renal tubule]
15. Oxaloacetate [epithelial cell or proximal renal tubule] -> L-malate [epithelial cell or proximal renal tubule]
16. isocitrate [mitochondrion] -> alpha-ketoglutarate [mitochondrion]
17. alpha-ketoglutarate [mitochondrion] -> Succinyl-CoA [mitochondrion]
18. Succinyl-CoA [mitochondrion] -> succinate [mitochondrion]
19. succinate [mitochondrion] -> fumarate [mitochondrion]
20. fumarate [mitochondrion] -> L-malate [mitochondrion] (catalysed by FH [mitochondrion])
21. fumarate [mitochondrion] -| EGLN1 [epithelial cell or proximal renal tubule]
22. L-malate [mitochondrion] -> Oxaloacetate [mitochondrion]
23. Oxaloacetate [mitochondrion] -> citrate [mitochondrion]
24. EGLN1 [epithelial cell or proximal renal tubule] -| HIF1A [epithelial cell or proximal renal tubule]
25. HIF1A [epithelial cell or proximal renal tubule] -> LDHA [epithelial cell or proximal renal tubule]
26. HIF1A [epithelial cell or proximal renal tubule] drives transcription or translation of VEGFA [epithelial cell or proximal renal tubule]
27. HIF1A [epithelial cell or proximal renal tubule] drives transcription or translation of SLC2A1 [epithelial cell or proximal renal tubule]
28. HIF1A [epithelial cell or proximal renal tubule] -> PDK1 [mitochondrion]
29. PDK1 [mitochondrion] -| (PDHA1, PDHA2, PDHB)
30. ATP [epithelial cell or proximal renal tubule] -| PRKAB1:PRKAA1:PRKAG1 complex
31. PRKAB1:PRKAA1:PRKAG1 complex -| RPS6 [epithelial cell or proximal renal tubule]
32. PRKAB1:PRKAA1:PRKAG1 complex -> TP53 [epithelial cell or proximal renal tubule]
33. PRKAB1:PRKAA1:PRKAG1 complex -| (ACACA, ACACB (UNG))
34. TP53 [epithelial cell or proximal renal tubule] -> SLC11A2 (LOC112441543) [epithelial cell or proximal renal tubule]
35. SLC11A2 (LOC112441543) [epithelial cell or proximal renal tubule] -> iron [epithelial cell or proximal renal tubule]
36. iron [epithelial cell or proximal renal tubule] -> EGLN1 [epithelial cell or proximal renal tubule]
37. (O2+, Iron, alpha-ketoglutarate) -> (CO₂, succinate) (catalysed by EGLN1 [epithelial cell or proximal renal tubule])
38. (NFE2L2, KEAP1, CUL3) + fumarate [mitochondrion] -> KEAP1 {S} [epithelial cell or proximal renal tubule]
39. NFE2L2 [epithelial cell or proximal renal tubule] -> [NRF2/ARE Pathway] [epithelial cell or proximal renal tubule]
40. glutamate -> glutamate [epithelial cell or proximal renal tubule]
41. glutamate [epithelial cell or proximal renal tubule] -> alpha-ketoglutarate [epithelial cell or proximal renal tubule]
42. alpha-ketoglutarate [epithelial cell or proximal renal tubule] -> alpha-ketoglutarate [mitochondrion]

Genes and proteins (20): TP53, PDK1, PRKAB1, EGLN1, NFE2L2, PDHA1, LDHA, PRKAA1, PRKAG1, LOC112441543, RPS6, ACACA, UNG, PDHA2, PDHB, KEAP1, CUL3, HIF1A, SLC2A1, VEGFA

Metabolites: phospholipids, ATP, glucose, lactate, O2+, iron, Iron, FH, CO₂, pyruvate, Acetyl-CoA, fatty acids, malonyl-CoA, citrate, L-malate, Oxaloacetate, isocitrate, alpha-ketoglutarate, Succinyl-CoA, succinate, fumarate, glutamate

Linked pathways: NRF2/ARE Pathway; Glycolysis
Diagram labels: Epithelial cell or proximal renal tubule; Mitochondrion
References:
- Linehan WM et al. (2013) Molecular pathways: Fumarate hydratase-deficient kidney cancer--targeting the Warburg effect in cancer. Clin Cancer Res. PMID 23633457
- Srinivasan R et al. (2015) New strategies in renal cell carcinoma: targeting the genetic and metabolic basis of disease. Clin Cancer Res. PMID 25564569
- Schmidt L, Linehan W (2014) Hereditary leiomyomatosis and renal cell carcinoma DovePress. PMID 25018647